L-asparagine biosynthesis in Bacteroides caccae CL03T12C61

Class: Amino-acid biosynthesis. Proteins placed by automatic annotation (unreviewed entries).

Sub-pathway: L-asparagine from L-aspartate (ammonia route)
Step 1 of 1: aspartate--ammonia ligase (EC 6.3.1.1). Genes: asnA (HMPREF1061_04107, I9PKL5)
  L-aspartate + NH4(+) + ATP = L-asparagine + AMP + diphosphate + H(+) [RHEA:11372]
